# Bacterial chemotaxis - Deefgea piscis
KEGG pathway dee02030
Organism: Deefgea piscis (Prokaryotes > Bacteria > Betaproteobacteria > Deefgea)
Projected from a reference pathway through KEGG orthologs, so not all of it need apply to this organism.
Class: Cellular Processes > Cell motility

Chemotaxis is the process by which cells sense chemical gradients in their environment and then move towards more favorable conditions. In chemotaxis, events at the receptors control autophosphorylation of the CheA histidine kinase, and the phosphohistidine is the substrate for the response regulator CheY, which catalyzes the transfer of the phosphoryl group to a conserved aspartate. The resulting CheY-P can interact with the switch mechanism in the motor. This interaction causes a change in behavior, such as in direction or speed of rotation of flagella.

[Interactions and regulation (reference wiring, genes placed by orthology)]
* HQN60_02255 [cheA]/HQN60_02305 [cheA]/HQN60_04190 [cheA] activates cheY group (cheY, HQN60_02260 [cheY], HQN60_04200 [cheY], HQN60_10835 [cheY], HQN60_11060 [cheY], HQN60_15000 [cheY]), HQN60_02230 [cheB]/HQN60_04170 [cheB] and HQN60_02285 [cheV]/HQN60_02290 [cheV] by phosphorylation.
* HQN60_02230 [cheB]/HQN60_04170 [cheB] activates and inhibits HQN60_02070 [mcp] group (HQN60_02070 [mcp], HQN60_02245 [mcp], HQN60_02265 [mcp], HQN60_02975 [mcp], HQN60_03465 [mcp], HQN60_04160 [mcp], HQN60_04185 [mcp], HQN60_04415 [mcp], HQN60_05135 [mcp], HQN60_05275 [mcp], HQN60_05635 [mcp], HQN60_06495 [mcp], HQN60_06525 [mcp], HQN60_07990 [mcp], HQN60_09790 [mcp], HQN60_10645 [mcp], HQN60_11230 [mcp], HQN60_11375 [mcp], HQN60_12020 [mcp], HQN60_13100 [mcp], HQN60_14755 [mcp], HQN60_15215 [mcp]) and HQN60_04935 [aer] by demethylation.
* HQN60_04935 [aer] activates the complex of HQN60_02250 [cheW]/HQN60_04180 [cheW] + HQN60_02255 [cheA]/HQN60_02305 [cheA]/HQN60_04190 [cheA].
* HQN60_02070 [mcp] group activates the complex of HQN60_02250 [cheW]/HQN60_04180 [cheW] + HQN60_02255 [cheA]/HQN60_02305 [cheA]/HQN60_04190 [cheA].
* cheY group acts indirectly on the complex of fliN + fliM + fliG.
* cheY group dissociates from HQN60_10830 [cheC].
* HQN60_10830 [cheC] binds cheD/HQN60_05305 [cheD].
* cheD/HQN60_05305 [cheD] activates HQN60_02070 [mcp] group and HQN60_04935 [aer].
* The complex of fliN + fliM + fliG acts indirectly on the complex of motA/HQN60_02850 [motA] + motD/motB.
* HQN60_00955 [cheR]/HQN60_02240 [cheR]/HQN60_04175 [cheR] activates and inhibits HQN60_02070 [mcp] group and HQN60_04935 [aer] by methylation.
* cheZ inhibits cheY group by dephosphorylation.
* fliN inhibits cheY group by dephosphorylation.
* D-Ribose activates rbsB/HQN60_11580 [rbsB].
* Dipeptide activates HQN60_04890 [dppA]/HQN60_04930 [dppA].

[Genes]
* HQN60_02070: hypothetical protein [K03406]
* HQN60_02245: PAS domain-containing protein [K03406]
* HQN60_02265: chemotaxis protein [K03406]
* HQN60_02975: cache domain-containing protein [K03406]
* HQN60_03465: methyl-accepting chemotaxis protein [K03406]
* HQN60_04160: chemotaxis protein [K03406]
* HQN60_04185: MCP four helix bundle domain-containing protein [K03406]
* HQN60_04415: methyl-accepting chemotaxis protein [K03406]
* HQN60_05135: methyl-accepting chemotaxis protein [K03406]
* HQN60_05275: methyl-accepting chemotaxis protein [K03406]
* HQN60_05635: methyl-accepting chemotaxis protein [K03406]
* HQN60_06495: methyl-accepting chemotaxis protein [K03406]
* HQN60_06525: MCP four helix bundle domain-containing protein [K03406]
* HQN60_07990: chemotaxis protein [K03406]
* HQN60_09790: cache domain-containing protein [K03406]
* HQN60_10645: cache domain-containing protein [K03406]
* HQN60_11230: methyl-accepting chemotaxis protein [K03406]
* HQN60_11375: hypothetical protein [K03406]
* HQN60_12020: methyl-accepting chemotaxis protein [K03406]
* HQN60_13100: methyl-accepting chemotaxis protein [K03406]
* HQN60_14755: methyl-accepting chemotaxis protein [K03406]
* HQN60_15215: methyl-accepting chemotaxis protein [K03406]
* HQN60_04935: PAS domain-containing protein [K03776]
* rbsB (HQN60_09065): ribose ABC transporter substrate-binding protein RbsB [K10439]
* HQN60_11580: substrate-binding domain-containing protein [K10439]
* HQN60_04890: ABC transporter substrate-binding protein [K12368]
* HQN60_04930: ABC transporter substrate-binding protein [K12368]
* HQN60_02255: chemotaxis protein CheW [K03407; EC 2.7.13.3]
* HQN60_02305: chemotaxis protein CheA [K03407; EC 2.7.13.3]
* HQN60_04190: chemotaxis protein CheA [K03407; EC 2.7.13.3]
* HQN60_02250: chemotaxis protein CheW [K03408]
* HQN60_04180: purine-binding chemotaxis protein CheW [K03408]
* HQN60_02260: response regulator [K03413]
* cheY (HQN60_02295): chemotaxis protein CheY [K03413]
* HQN60_04200: response regulator [K03413]
* HQN60_10835: response regulator [K03413]
* HQN60_11060: response regulator [K03413]
* HQN60_15000: response regulator transcription factor [K03413]
* HQN60_10830: chemotaxis protein CheX [K03410]
* cheZ (HQN60_02300): protein phosphatase CheZ [K03414]
* HQN60_02230: chemotaxis response regulator protein-glutamate methylesterase [K03412; EC 3.1.1.61, 3.5.1.44]
* HQN60_04170: chemotaxis response regulator protein-glutamate methylesterase [K03412; EC 3.1.1.61, 3.5.1.44]
* HQN60_02285: chemotaxis protein CheV [K03415]
* HQN60_02290: chemotaxis protein CheV [K03415]
* cheD (HQN60_02235): chemoreceptor glutamine deamidase CheD [K03411; EC 3.5.1.44]
* HQN60_05305: chemotaxis protein CheD [K03411; EC 3.5.1.44]
* HQN60_00955: chemotaxis protein CheR [K00575; EC 2.1.1.80]
* HQN60_02240: chemotaxis protein CheR [K00575; EC 2.1.1.80]
* HQN60_04175: SAM-dependent methyltransferase [K00575; EC 2.1.1.80]
* fliG (HQN60_02210): flagellar motor switch protein FliG [K02410]
* fliM (HQN60_02790): flagellar motor switch protein FliM [K02416]
* fliN (HQN60_02785): flagellar motor switch protein FliN [K02417]
* HQN60_02850: flagellar motor protein [K02556]
* motA (HQN60_14535): flagellar motor stator protein MotA [K02556]
* motD (HQN60_09305): flagellar motor protein MotD [K02557]
* motB (HQN60_14530): flagellar motor protein MotB [K02557]
